MapMan bin: External stimuli response > pathogen > defense mechanisms > defensin activities > defensin (PDF1)
Species: Glycine max
Database: MapMan bin assignment (MapMan store resource 533)
Identifier: 26.9.3.2.1
Parent bin: External stimuli response > pathogen > defense mechanisms > defensin activities

Genes assigned to this bin (2):
- LOC100779239 (defensin-like protein)
- glyma.18g027700
